Organism: Elaeis guineensis
Source: MapMan bin assignment (PLAZA 5.0)

Genes assigned to this bin (1):
- p5.00_sc00022_p0091

MapMan bin: RNA processing > pre-mRNA splicing > U6-associated LSm accessory ribonucleoprotein complex > component LSm5
Identifier: 16.2.3.5
Parent bin: RNA processing > pre-mRNA splicing > U6-associated LSm accessory ribonucleoprotein complex
